MapMan bin: Protein homeostasis > ubiquitin-proteasome system > ubiquitin-fold protein deconjugation > ubiquitin deconjugation > UBP deubiquitinase activities > deubiquitinase (UBP27)
Species: Magnolia biondii
Database: MapMan bin assignment (PLAZA 5.0)
Identifier: 19.2.3.1.1.12
Parent bin: Protein homeostasis > ubiquitin-proteasome system > ubiquitin-fold protein deconjugation > ubiquitin deconjugation > UBP deubiquitinase activities

Genes assigned to this bin (1):
- MBI17_g27203_MAGBIO
